L-arginine biosynthesis in Coprobacter secundus subsp. similis

Class: Amino-acid biosynthesis. Proteins placed by automatic annotation (unreviewed entries).

Sub-pathway: N(2)-acetyl-L-ornithine from L-glutamate
Step 2 of 4: acetylglutamate kinase (EC 2.7.2.8). Genes: argB (Cop2CBH44_26330, A0A7G1HXD8)
  N-acetyl-L-glutamate + ATP = N-acetyl-L-glutamyl 5-phosphate + ADP [RHEA:14629]
Step 3 of 4: N-acetyl-gamma-glutamyl-phosphate reductase (EC 1.2.1.38). Genes: argC (Cop2CBH44_19790, A0A7G1HVB2)
  N-acetyl-L-glutamate 5-semialdehyde + phosphate + NADP(+) = N-acetyl-L-glutamyl 5-phosphate + NADPH + H(+) [RHEA:21588]

Sub-pathway: carbamoyl phosphate from bicarbonate
Step 1 of 1: carbamoyl-phosphate synthase (glutamine-hydrolyzing) (EC 6.3.5.5). Genes: carA (Cop2CBH44_05410, A0A7G1HVI1)
  hydrogencarbonate + L-glutamine + 2 ATP + H2O = carbamoyl phosphate + L-glutamate + 2 ADP + phosphate + 2 H(+) [RHEA:18633]
  L-glutamine + H2O = L-glutamate + NH4(+) [RHEA:15889]

Sub-pathway: L-arginine from L-ornithine and carbamoyl phosphate
Step 3 of 3: argininosuccinate lyase (EC 4.3.2.1). Genes: argH (Cop2CBH44_25490, A0A7G1HWX0)
  2-(N(omega)-L-arginino)succinate = fumarate + L-arginine [RHEA:24020]

Not placed at a step:
Member: N-succinylornithine carbamoyltransferase (EC 2.1.3.11). Genes: argF' (Cop2CBH44_18390, A0A7G1HUZ2)
  N(2)-succinyl-L-ornithine + carbamoyl phosphate = N(2)-succinyl-L-citrulline + phosphate + H(+) [RHEA:25884]
Other members. Genes: Cop2CBH44_19780 (A0A7G1HV45), argR (Cop2CBH44_19760, A0A7G1HX53)
